Lipoprotein biosynthesis (N-acyl transfer) in Aquibium carbonis

Class: Protein modification. Proteins placed by automatic annotation (unreviewed entries).

Member: apolipoprotein N-acyltransferase (EC 2.3.1.269). Genes: lnt (EJC49_04870, A0A429Z1Q1)
  N-terminal S-1,2-diacyl-sn-glyceryl-L-cysteinyl-[lipoprotein] + a glycerophospholipid = N-acyl-S-1,2-diacyl-sn-glyceryl-L-cysteinyl-[lipoprotein] + a 2-acyl-sn-glycero-3-phospholipid + H(+) [RHEA:48228]
